Basal cell carcinoma - Arvicola amphibius (Eurasian water vole)
KEGG pathway aamp05217
Organism: Arvicola amphibius (Eurasian water vole) (Eukaryotes > Animals > Mammals > Rodents)
Derived from the reference map by orthology, which does not show that the pathway is active here.
Class: Human Diseases > Cancer: specific types

Interactions and regulation (reference wiring, genes placed by orthology):
* Key: -> activation, -| inhibition, => induced expression, =| repressed expression, --- binding, -+- dissociation, ..> indirect effect, -/- lost interaction, ... state change.
* Shh -| Ptch1
* Tp53/119818608 [TP53] -/- Cdkn1a; Gadd45a/Gadd45g/Gadd45b; Bax; Bak1; Ddb2; Polk
* Smo -> Sufu
* Sufu -/- Gli1/Gli2/Gli3
* Gli1/Gli2/Gli3 => Bmp2/Bmp4; Hhip; Gli1; Ptch1; Wnt2b group (Wnt2b, Wnt2, Wnt3, Wnt4, Wnt5b, Wnt5a, Wnt6, Wnt7a, Wnt7b, Wnt8b, Wnt8a, Wnt9b, Wnt9a, Wnt10a, Wnt10b, Wnt11, Wnt16, Wnt1)
* Wnt2b group -> Fzd2 group (Fzd2, Fzd3, Fzd4, Fzd8, Fzd5, Fzd6, Fzd7, Fzd1, Fzd9, Fzd10)
* Fzd2 group -> Dvl2/Dvl1/Dvl3
* Dvl2/Dvl1/Dvl3 -| Gsk3b
* Gsk3b -| Ctnnb1
* Ctnnb1 -> Tcf7 group (Tcf7, Tcf7l1, Tcf7l2, Lef1)
* Kif7 --- Sufu

Genes:
* Wnt2b (119801133): protein Wnt-2b [K00182]
* Wnt2 (119807630): protein Wnt-2 [K00182]
* Wnt3 (119813159): proto-oncogene Wnt-3 [K00312]
* Wnt4 (119817378): protein Wnt-4 [K00408]
* Wnt5b (119808280): protein Wnt-5b [K00444]
* Wnt5a (119827774): protein Wnt-5a isoform X1 [K00444]
* Wnt6 (119821641): protein Wnt-6 [K00445]
* Wnt7a (119808152): protein Wnt-7a [K00572]
* Wnt7b (119823832): protein Wnt-7b isoform X1 [K00572]
* Wnt8b (119801469): protein Wnt-8b [K00714]
* Wnt8a (119815317): protein Wnt-8a [K00714]
* Wnt9b (119812884): protein Wnt-9b [K01064]
* Wnt9a (119813175): protein Wnt-9a [K01064]
* Wnt10a (119821609): protein Wnt-10a [K01357]
* Wnt10b (119823873): protein Wnt-10b [K01357]
* Wnt11 (119802903): protein Wnt-11 isoform X1 [K01384]
* Wnt16 (119808392): protein Wnt-16 [K01558]
* Apc2 (119800867): adenomatous polyposis coli protein 2 isoform X1 [K02085]
* Apc (119815778): adenomatous polyposis coli protein [K02085]
* Ctnnb1 (119808978): catenin beta-1 [K02105]
* Axin1 (119813237): axin-1 isoform X1 [K02157]
* Bax (119802627): apoptosis regulator BAX isoform X1 [K02159]
* Fzd2 (119813185): frizzled-2 [K02235]
* Fzd3 (119800348): frizzled-3 [K02329]
* Dvl2 (119811174): segment polarity protein dishevelled homolog DVL-2 isoform X1 [K02353]
* Dvl1 (119816593): segment polarity protein dishevelled homolog DVL-1 isoform X1 [K02353]
* Dvl3 (119824840): segment polarity protein dishevelled homolog DVL-3 isoform X1 [K02353]
* Fzd4 (119802675): frizzled-4 [K02354]
* Fzd8 (119802282): frizzled-8 [K02375]
* Fzd5 (119820296): frizzled-5 [K02375]
* Fzd6 (119822803): frizzled-6 [K02376]
* Fzd7 (119803883): frizzled-7 [K02432]
* Fzd1 (119803894): frizzled-1 [K02432]
* Tcf7 (119812304): transcription factor 7 isoform X1 [K02620]
* Fzd9 (119825464): frizzled-9 [K02842]
* Fzd10 (119825673): frizzled-10 [K02842]
* Gsk3b (119824224): LOW QUALITY PROTEIN: glycogen synthase kinase-3 beta [K03083; EC 2.7.11.26]
* Wnt1 (119824043): proto-oncogene Wnt-1 [K03209]
* Polk (119809608): DNA polymerase kappa isoform X1 [K03511; EC 2.7.7.7]
* Axin2 (119813003): axin-2 [K04385]
* Gadd45a (119807493): growth arrest and DNA damage-inducible protein GADD45 alpha [K04402]
* Gadd45g (119816942): growth arrest and DNA damage-inducible protein GADD45 gamma isoform X1 [K04402]
* Gadd45b (119822349): growth arrest and DNA damage-inducible protein GADD45 beta [K04402]
* Tp53 (119813419): cellular tumor antigen p53 [K04451]
* 119818608: cellular tumor antigen p53-like [K04451]
* Tcf7l1 (119807723): transcription factor 7-like 1 isoform X1 [K04490]
* Tcf7l2 (119806595): transcription factor 7-like 2 isoform X1 [K04491]
* Lef1 (119800683): lymphoid enhancer-binding factor 1 [K04492]
* Bmp4 (119800048): bone morphogenetic protein 4 isoform X1 [K04662]
* Ptch1 (119817589): LOW QUALITY PROTEIN: protein patched homolog 1 [K06225]
* Smo (119807508): smoothened homolog [K06226]
* Sufu (119813117): suppressor of fused [K06229]
* Gli3 (119817396): zinc finger protein GLI3 [K06230]
* Hhip (119802014): hedgehog interacting protein [K06231]
* Cdkn1a (119823049): cyclin-dependent kinase inhibitor 1 [K06625]
* Ddb2 (119815700): DNA damage-binding protein 2 [K10140]
* Shh (119808182): LOW QUALITY PROTEIN: sonic hedgehog protein [K11988]
* Bak1 (119823918): bcl-2 homologous antagonist/killer [K14021]
* Gli1 (119803591): zinc finger protein GLI1 [K16797]
* Gli2 (119827879): zinc finger protein GLI2 [K16798]
* Kif7 (119802773): kinesin family member 7 [K18806]
* Bmp2 (119814518): bone morphogenetic protein 2 isoform X1 [K21283]
